# Terpenoid backbone biosynthesis - Klebsiella africana
KEGG pathway kar00900
Organism: Klebsiella africana (Prokaryotes > Bacteria > Enterobacteria > Klebsiella)
The steps and any description are KEGG's general ones. This genome's genes are matched to them by orthology.
Class: Metabolism > Metabolism of terpenoids and polyketides

Terpenoids, also known as isoprenoids, are a large class of natural products consisting of isoprene (C5) units. There are two biosynthetic pathways, the mevalonate pathway and the non-mevalonate pathway or the MEP/DOXP pathway, for the terpenoid building blocks: isopentenyl diphosphate (IPP) and dimethylallyl diphosphate (DMAPP). The action of prenyltransferases then generates higher-order building blocks: geranyl diphosphate (GPP), farsenyl diphosphate (FPP), and geranylgeranyl diphosphate (GGPP), which are the precursors of monoterpenoids (C10), sesquiterpenoids (C15), and diterpenoids (C20), respectively. Condensation of these building blocks gives rise to the precursors of sterols (C30) and carotenoids (C40). The MEP/DOXP pathway is absent in higher animals and fungi, but in green plants the MEP/DOXP and mevalonate pathways co-exist in separate cellular compartments. The MEP/DOXP pathway, operating in the plastids, is responsible for the formation of essential oil monoterpenes and linalyl acetate, some sesquiterpenes, diterpenes, and carotenoids and phytol. The mevalonate pathway, operating in the cytosol, gives rise to triterpenes, sterols, and most sesquiterpenes.

C5 isoprenoid biosynthesis, non-mevalonate pathway (module M00096, complete in this genome)
Step 1: D-Glyceraldehyde 3-phosphate + Pyruvate <=> 1-Deoxy-D-xylulose 5-phosphate. Pyruvate + D-Glyceraldehyde 3-phosphate <=> 1-Deoxy-D-xylulose 5-phosphate + CO2 (R05636, EC 2.2.1.7). Catalysed by 1-deoxy-D-xylulose-5-phosphate synthase: dxs (LGL98_19485).
Step 2: 1-Deoxy-D-xylulose 5-phosphate => 2-C-Methyl-D-erythritol 4-phosphate. 2-C-Methyl-D-erythritol 4-phosphate + NADP+ <=> 1-Deoxy-D-xylulose 5-phosphate + NADPH + H+ (R05688, EC 1.1.1.267). Catalysed by 1-deoxy-D-xylulose-5-phosphate reductoisomerase: ispC (LGL98_20485).
Step 3: 2-C-Methyl-D-erythritol 4-phosphate => 4-(Cytidine 5'-diphospho)-2-C-methyl-D-erythritol. 2-C-Methyl-D-erythritol 4-phosphate + CTP <=> 4-(Cytidine 5'-diphospho)-2-C-methyl-D-erythritol + Diphosphate (R05633, EC 2.7.7.60). Catalysed by 2-C-methyl-D-erythritol 4-phosphate cytidylyltransferase: ispD (LGL98_05130).
Step 4: 4-(Cytidine 5'-diphospho)-2-C-methyl-D-erythritol => 2-Phospho-4-(cytidine 5'-diphospho)-2-C-methyl-D-erythritol. 4-(Cytidine 5'-diphospho)-2-C-methyl-D-erythritol + ATP <=> 2-Phospho-4-(cytidine 5'-diphospho)-2-C-methyl-D-erythritol + ADP (R05634, EC 2.7.1.148). Catalysed by 4-diphosphocytidyl-2-C-methyl-D-erythritol kinase: ispE (LGL98_09735).
Step 5: 2-Phospho-4-(cytidine 5'-diphospho)-2-C-methyl-D-erythritol => 2-C-Methyl-D-erythritol 2,4-cyclodiphosphate. 2-Phospho-4-(cytidine 5'-diphospho)-2-C-methyl-D-erythritol <=> 2-C-Methyl-D-erythritol 2,4-cyclodiphosphate + CMP (R05637, EC 4.6.1.12). Catalysed by 2-C-methyl-D-erythritol 2,4-cyclodiphosphate synthase: ispF (LGL98_05135).
Step 6: 2-C-Methyl-D-erythritol 2,4-cyclodiphosphate => 1-Hydroxy-2-methyl-2-butenyl 4-diphosphate. 2-C-Methyl-D-erythritol 2,4-cyclodiphosphate + 2 Reduced ferredoxin <=> 1-Hydroxy-2-methyl-2-butenyl 4-diphosphate + H2O + 2 Oxidized ferredoxin (R08689, EC 1.17.7.1). Catalysed by (E)-4-hydroxy-3-methylbut-2-enyl-diphosphate synthase: ispG (LGL98_06430). Alternatively: 1-Hydroxy-2-methyl-2-butenyl 4-diphosphate + H2O + Oxidized flavodoxin <=> 2-C-Methyl-D-erythritol 2,4-cyclodiphosphate + Reduced flavodoxin (R10859, EC 1.17.7.3). Catalysed by (E)-4-hydroxy-3-methylbut-2-enyl-diphosphate synthase: ispG.
Step 7: 1-Hydroxy-2-methyl-2-butenyl 4-diphosphate => Isopentenyl diphosphate. 1-Hydroxy-2-methyl-2-butenyl 4-diphosphate + 2 Reduced ferredoxin + 2 H+ <=> Isopentenyl diphosphate + 2 Oxidized ferredoxin + H2O (R05884, EC 1.17.7.4). Catalysed by 4-hydroxy-3-methylbut-2-en-1-yl diphosphate reductase: ispH (LGL98_21300).
Step 8: Isopentenyl diphosphate <=> Dimethylallyl diphosphate (R01123, EC 5.3.3.2). Catalysed by isopentenyl-diphosphate Delta-isomerase: idi (LGL98_04020).

C10-C20 isoprenoid biosynthesis, bacteria (module M00364, complete in this genome)
Step 1: Dimethylallyl diphosphate + Isopentenyl diphosphate => Geranyl diphosphate. Dimethylallyl diphosphate + Isopentenyl diphosphate <=> Diphosphate + Geranyl diphosphate (R01658, EC 2.5.1.1). Catalysed by farnesyl diphosphate synthase: ispA (LGL98_19480).
Step 2: Geranyl diphosphate + Isopentenyl diphosphate => trans,trans-Farnesyl diphosphate. Geranyl diphosphate + Isopentenyl diphosphate <=> Diphosphate + trans,trans-Farnesyl diphosphate (R02003, EC 2.5.1.10). Catalysed by farnesyl diphosphate synthase: ispA.
Step 3: trans,trans-Farnesyl diphosphate + Isopentenyl diphosphate => Geranylgeranyl diphosphate. Reaction R02061. No gene is listed for this step.

Further reactions
* Acetyl-CoA <=> Acetoacetyl-CoA. 2 Acetyl-CoA <=> CoA + Acetoacetyl-CoA (R00238, EC 2.3.1.9). Catalysed by acetyl-CoA C-acetyltransferase: LGL98_04275, LGL98_10625, LGL98_12570, LGL98_12710.
* trans-Anhydromevalonate 5-phosphate => Isopentenyl phosphate. trans-Anhydromevalonate 5-phosphate <=> Isopentenyl phosphate + CO2 (R12895, EC 4.1.1.126). Catalysed by flavin prenyltransferase: LGL98_05190, LGL98_07270.
* 1-Hydroxy-2-methyl-2-butenyl 4-diphosphate => Dimethylallyl diphosphate. Dimethylallyl diphosphate + 2 Oxidized ferredoxin + H2O <=> 1-Hydroxy-2-methyl-2-butenyl 4-diphosphate + 2 Reduced ferredoxin + 2 H+ (R08210, EC 1.17.7.4). Catalysed by 4-hydroxy-3-methylbut-2-en-1-yl diphosphate reductase: ispH.
* trans,trans-Farnesyl diphosphate => di-trans,poly-cis-Undecaprenyl diphosphate. trans,trans-Farnesyl diphosphate + 8 Isopentenyl diphosphate <=> di-trans,poly-cis-Undecaprenyl diphosphate + 8 Diphosphate (R06447, EC 2.5.1.31). Catalysed by undecaprenyl diphosphate synthase: ispU (LGL98_20480).
* trans,trans-Farnesyl diphosphate => all-trans-Octaprenyl diphosphate. trans,trans-Farnesyl diphosphate + 5 Isopentenyl diphosphate <=> all-trans-Octaprenyl diphosphate + 5 Diphosphate (R09248, EC 2.5.1.90). Catalysed by octaprenyl-diphosphate synthase: ispB (LGL98_02655).

Modules complete in this genome
* C10-C20 isoprenoid biosynthesis, bacteria (M00364)
* C5 isoprenoid biosynthesis, non-mevalonate pathway (M00096)
